Biosynthesis of various plant secondary metabolites - Mycolicibacterium frederiksbergense
KEGG pathway mfre00999
Organism: Mycolicibacterium frederiksbergense (Prokaryotes > Bacteria > Actinomycetota > Mycolicibacterium)
Projected from a reference pathway through KEGG orthologs, so not all of it need apply to this organism.
Only part of this genome's gene assignments is listed here.
Class: Metabolism > Biosynthesis of other secondary metabolites

[Reactions]
cis-beta-D-Glucosyl-2-hydroxycinnamate => cis-2-Hydroxycinnamate. cis-beta-D-Glucosyl-2-hydroxycinnamate + H2O <=> cis-2-Hydroxycinnamate + D-Glucose (R04998, EC 3.2.1.21). Catalysed by beta-glucosidase: EXE63_03430.
